# C-type lectin receptor signaling pathway - Onychostruthus taczanowskii (white-rumped snowfinch)
KEGG pathway otc04625
Organism: Onychostruthus taczanowskii (white-rumped snowfinch) (Eukaryotes > Animals > Birds > Passeriformes)
Genes are placed on KEGG's reference pathway by orthology. The organism may not use every step.
Class: Organismal Systems > Immune system

C-type lectin receptors (CLRs) are a large superfamily of proteins characterized by the presence of one or more C-type lectin-like domains (CTLDs). CLRs function as pattern-recognition receptors (PRRs) for pathogen-derived ligands in dendric cells, macrophages, neutrophils, etc., such as Dectin-1 and Dectin-2 for recognition of fungi-derived B-glucan and high mannose-type carbohydrates. Upon ligand binding, CLRs stimulate intracellular signaling cascades that induce the production of inflammatory cytokines and chemokines, consequently triggering innate and adaptive immunity to pathogens.

Interactions and regulation (reference wiring, genes placed by orthology):
- LSP1 indirectly activates HRAS group (HRAS, KRAS, NRAS, MRAS, RRAS2) by phosphorylation.
- HRAS group activates RAF1.
- RAF1 activates RELA by phosphorylation.
- RELA induces expression of IL12B/121336701 [IL12A]/121335235 [IL12B] and IL1B.
- Calcium cation activates CALM1 group (CALM1, CALM2, CALML4, 121334168 [CALM]).
- CALM1 group activates PPP3CB group (PPP3CB, PPP3CA, PPP3CC, PPP3R1).
- PPP3CB group activates NFATC1/NFATC2/NFATC3 by dephosphorylation.
- NFATC1/NFATC2/NFATC3 induces expression of IL10, EGR2/EGR3 and PTGS2.
- D-Mannose activates 121337880 [CLEC4L_M].
- 121337880 [CLEC4L_M] binds LSP1.
- LSP1 binds ARHGEF12.
- LSP1 indirectly activates SRC.
- ARHGEF12 activates HRAS group and RHOA.
- RHOA indirectly activates PAK1.
- PAK1 activates RAF1 by phosphorylation.
- RAF1 binds KSR1 and PLK3.
- RELA binds NFKB1.
- SRC activates RAF1 by phosphorylation.
- CBLB inhibits SYK by ubiquitination.
- SYK activates PLCG2.
- SYK binds PTPN11.
- SYK indirectly activates MAP3K14 by phosphorylation.
- PLCG2 activates D-myo-Inositol 1,4,5-trisphosphate and Diacylglycerol.
- D-myo-Inositol 1,4,5-trisphosphate activates ITPR1/ITPR2/ITPR3.
- MAP3K14 activates CHUK by phosphorylation.
- CHUK activates NFKB2 by phosphorylation.
- SYK activates CARD9.
- CARD9 binds BCL10.
- BCL10 binds 121345664 [MALT1].
- PRKCD activates MAPK1.
- PRKCD activates CARD9 by phosphorylation.
- MAPK1 indirectly activates Hydrogen peroxide/Hydroxyl radical.
- The complex of CARD9 + BCL10 + 121345664 [MALT1] activates the complex of IKBKG + CHUK/IKBKB, MAPK11 group (MAPK11, MAPK12, MAPK14, MAPK13), MAPK9/MAPK10/MAPK8 and MAPK1.
- MAPK1 activates JUN by phosphorylation.
- MAPK9/MAPK10/MAPK8 activates JUN by phosphorylation.
- MAPK11 group activates JUN by phosphorylation.
- The complex of IKBKG + CHUK/IKBKB phosphorylates NFKBIA.
- NFKBIA dissociates from the complex of NFKB1 + RELA.
- The complex of CARD9 + BCL10 + 121345664 [MALT1] activates 121335473 [CASP8]/121335530 [CASP8], the complex of IKBKG + CHUK/IKBKB, MAPK11 group, MAPK9/MAPK10/MAPK8 and MAPK1.
- The complex of IKBKG + CHUK/IKBKB phosphorylates NFKBIA.
- NFKBIA dissociates from the complex of NFKB1 + RELA.
- IKBKG binds CHUK/IKBKB.
- JUN induces expression of IL12B/121336701 [IL12A]/121335235 [IL12B].
- The complex of NFKB1 + RELA induces expression of IL1B, 121340076 [TNF], IL6, IL12B/121336701 [IL12A]/121335235 [IL12B], IL10 and IL23A.
- L-Fucose activates 121337880 [CLEC4L_M].
- LSP1 binds IKBKE and CYLD/121333400 [CYLD].
- IKBKE activates STAT1 by phosphorylation.
- IKBKE inhibits CYLD/121333400 [CYLD] by phosphorylation.
- MAPKAPK2 activates LSP1 by phosphorylation.
- The complex of NFKB1 + RELA induces expression of IL6, IL10 and IL12B/121336701 [IL12A]/121335235 [IL12B].
- STAT1 binds STAT2.
- The complex of NFKB1 + RELA induces expression of IL6, IL23A, IL1B and 121340076 [TNF].
- The complex of STAT2 + STAT1 induces expression of IL17D.
- The complex of CARD9 + BCL10 + 121345664 [MALT1] activates the complex of IKBKG + CHUK/IKBKB.
- The complex of CARD9 + BCL10 + 121345664 [MALT1] indirectly activates PIK3CA group (PIK3CA, PIK3CB, PIK3CD, PIK3R1, PIK3R2, 121344995 [PIK3R1_2_3]).
- PIK3CA group indirectly activates AKT1/AKT3.
- AKT1/AKT3 activates MDM2 by phosphorylation.
- The complex of IKBKG + CHUK/IKBKB phosphorylates NFKBIA.
- NFKBIA dissociates from the complex of NFKB1 + RELA.
- MDM2 binds IRF1.
- NFKB1 induces expression of IL10.
- NFKB1 represses expression of IL6, IL12B/121336701 [IL12A]/121335235 [IL12B] and IL23A.
- The complex of MDM2 + IRF1 represses expression of IL12B/121336701 [IL12A]/121335235 [IL12B].
- The complex of CARD9 + BCL10 + 121345664 [MALT1] activates the complex of IKBKG + CHUK/IKBKB.
- NFKB1 binds RELA.
- The complex of NFKB1 + RELA induces expression of IL6, IL23A, IL12B/121336701 [IL12A]/121335235 [IL12B] and IL1B.
- NFATC1/NFATC2/NFATC3 induces expression of IL17D.

Genes:
- PIK3CA (121336528): phosphatidylinositol 4,5-bisphosphate 3-kinase catalytic subunit alpha isoform isoform X1 [K00922; EC 2.7.1.153]
- PIK3CB (121342130): phosphatidylinositol 4,5-bisphosphate 3-kinase catalytic subunit beta isoform [K00922; EC 2.7.1.153]
- PIK3CD (121343951): phosphatidylinositol 4,5-bisphosphate 3-kinase catalytic subunit delta isoform isoform X1 [K00922; EC 2.7.1.153]
- CALM1 (121332015): calmodulin-1 [K02183]
- 121334168: calmodulin, striated muscle [K02183]
- CALM2 (121340632): calmodulin-2 [K02183]
- CALML4 (121343488): calmodulin-like protein 4 isoform X1 [K02183]
- NFKB1 (121346585): nuclear factor NF-kappa-B p105 subunit isoform X1 [K02580]
- PIK3R1 (121341222): phosphatidylinositol 3-kinase regulatory subunit alpha isoform X1 [K02649]
- PIK3R2 (121341824): phosphatidylinositol 3-kinase regulatory subunit beta [K02649]
- 121344995: phosphoinositide-3-kinase regulatory subunit alpha/beta/delta [K02649]
- HRAS (121344866): GTPase HRas [K02833]
- 121340076: tumor necrosis factor superfamily, member 2 [K03156]
- PPP3CB (121336057): serine/threonine-protein phosphatase 2B catalytic subunit beta isoform isoform X1 [K04348; EC 3.1.3.16]
- PPP3CA (121346564): serine/threonine-protein phosphatase 2B catalytic subunit alpha isoform [K04348; EC 3.1.3.16]
- PPP3CC (121346741): serine/threonine-protein phosphatase 2B catalytic subunit gamma isoform isoform X1 [K04348; EC 3.1.3.16]
- RAF1 (121348231): RAF proto-oncogene serine/threonine-protein kinase isoform X1 [K04366; EC 2.7.11.1]
- MAPK1 (121339021): mitogen-activated protein kinase 1 [K04371; EC 2.7.11.24]
- 121335473: caspase-8-like [K04398; EC 3.4.22.61]
- 121335530: caspase-8-like [K04398; EC 3.4.22.61]
- PAK1 (121341034): serine/threonine-protein kinase PAK 1 [K04409; EC 2.7.11.1]
- MAPK9 (121332208): mitogen-activated protein kinase 9 isoform X1 [K04440; EC 2.7.11.24]
- MAPK10 (121339886): mitogen-activated protein kinase 10 isoform X1 [K04440; EC 2.7.11.24]
- MAPK8 (121341643): mitogen-activated protein kinase 8 isoform X1 [K04440; EC 2.7.11.24]
- MAPK11 (121336326): mitogen-activated protein kinase 11 [K04441; EC 2.7.11.24]
- MAPK12 (121336380): mitogen-activated protein kinase 12 isoform X1 [K04441; EC 2.7.11.24]
- MAPK14 (121348027): mitogen-activated protein kinase 14 isoform X1 [K04441; EC 2.7.11.24]
- MAPK13 (121348029): mitogen-activated protein kinase 13 [K04441; EC 2.7.11.24]
- MAPKAPK2 (121345510): MAP kinase-activated protein kinase 2 [K04443; EC 2.7.11.1]
- NFATC1 (121348224): nuclear factor of activated T-cells, cytoplasmic 1 isoform X1 [K04446]
- JUN (121345151): transcription factor AP-1 [K04448]
- AKT1 (121332631): RAC-alpha serine/threonine-protein kinase isoform X1 [K04456; EC 2.7.11.1]
- AKT3 (121335752): RAC-gamma serine/threonine-protein kinase [K04456; EC 2.7.11.1]
- MAP3K14 (121332978): mitogen-activated protein kinase kinase kinase 14 isoform X1 [K04466; EC 2.7.11.25]
- CHUK (121336198): LOW QUALITY PROTEIN: inhibitor of nuclear factor kappa-B kinase subunit alpha [K04467; EC 2.7.11.10]
- NFKB2 (121341673): nuclear factor NF-kappa-B p100 subunit [K04469]
- RHOA (121347139): transforming protein RhoA [K04513]
- IL1B (121346759): interleukin-1 beta [K04519]
- NFKBIA (121334017): NF-kappa-B inhibitor alpha [K04734]
- RELA (121340600): transcription factor p65 [K04735]
- ITPR1 (121347122): inositol 1,4,5-trisphosphate receptor type 1 isoform X1 [K04958]
- ITPR2 (121332088): inositol 1,4,5-triphosphate receptor type 2 [K04959]
- ITPR3 (121347941): inositol 1,4,5-trisphosphate receptor type 3 [K04960]
- IL6 (121339595): interleukin-6 [K05405]
- 121336701: uncharacterized protein LOC121336701 [K05406]
- IL12B (121332435): interleukin-12 subunit beta [K05425]
- 121335235: interleukin 12B [K05425]
- IL23A (121337503): interleukin 23 subunit alpha [K05426]
- IL10 (121345625): interleukin 10 [K05443]
- IL17D (121342015): interleukin 17D [K05492]
- SRC (121343826): proto-oncogene tyrosine-protein kinase Src isoform X1 [K05704; EC 2.7.10.2]
- SYK (121333359): tyrosine-protein kinase SYK [K05855; EC 2.7.10.2]
- PLCG2 (121334040): 1-phosphatidylinositol 4,5-bisphosphate phosphodiesterase gamma-2 [K05859; EC 3.1.4.11]
- PRKCD (121347200): protein kinase C delta type isoform X1 [K06068; EC 2.7.11.13]
- PPP3R1 (121335736): calcineurin subunit B type 1 isoform X1 [K06268]
- 121337880: C-type lectin domain family 4 member L/M [K06563]
- MDM2 (121339429): E3 ubiquitin-protein ligase Mdm2 [K06643; EC 2.3.2.27]
- IKBKB (121346776): inhibitor of nuclear factor kappa-B kinase subunit beta [K07209; EC 2.7.11.10]
- IKBKG (121337229): NF-kappa-B essential modulator [K07210]
- IKBKE (121345534): inhibitor of nuclear factor kappa-B kinase subunit epsilon [K07211; EC 2.7.11.10]
- PTPN11 (121338859): tyrosine-protein phosphatase non-receptor type 11 [K07293; EC 3.1.3.48]
- BCL10 (121345177): B-cell CLL/lymphoma 10 [K07368]
- 121345664: LOW QUALITY PROTEIN: mucosa-associated lymphoid tissue lymphoma translocation protein 1-like [K07369; EC 3.4.22.-]
- ARHGEF12 (121340790): rho guanine nucleotide exchange factor 12 [K07532]
- KRAS (121332765): GTPase KRas [K07827]
- NRAS (121345673): GTPase NRas [K07828]
- RRAS2 (121341518): ras-related protein R-Ras2 [K07830]
- MRAS (121338131): ras-related protein M-Ras [K07831]
- 121333400: ubiquitin carboxyl-terminal hydrolase CYLD-like isoform X1 [K08601; EC 3.4.19.12]
- CYLD (121333812): ubiquitin carboxyl-terminal hydrolase CYLD isoform X1 [K08601; EC 3.4.19.12]
- PLK3 (121345014): serine/threonine-protein kinase PLK3 isoform X1 [K08862; EC 2.7.11.21]
- IRF1 (121332522): interferon regulatory factor 1 [K09444]
- STAT1 (121335389): signal transducer and activator of transcription 1-alpha/beta [K11220]
- STAT2 (121337502): signal transducer and activator of transcription 2 [K11221]
- PTGS2 (121344623): prostaglandin G/H synthase 2 [K11987; EC 1.14.99.1]
- EGR2 (121336186): E3 SUMO-protein ligase EGR2 [K12496]
- EGR3 (121346817): early growth response protein 3 [K12497]
- CARD9 (121336881): caspase recruitment domain-containing protein 9 [K12794]
- LSP1 (121341571): lymphocyte-specific protein 1 [K14957]
- KSR1 (121347069): kinase suppressor of Ras 1 isoform X1 [K14958]
- NFATC2 (121343073): nuclear factor of activated T-cells, cytoplasmic 2 [K17332]
- NFATC3 (121333745): nuclear factor of activated T-cells, cytoplasmic 3 isoform X1 [K17333]
- CBLB (121345473): E3 ubiquitin-protein ligase CBL-B isoform X1 [K22517; EC 2.3.2.27]
